Organism: Ceratophyllum demersum
Source: MapMan bin assignment (PLAZA 5.0)

Genes assigned to this bin (2):
- CDE07G0897
- CDE04G1261

MapMan bin: Protein homeostasis > protein quality control > ER Quality Control (ERQC) machinery > calnexin/calreticulin chaperone system > alpha-1,2 exomannosidase (MNL)
Identifier: 19.1.1.1.4
Parent bin: Protein homeostasis > protein quality control > ER Quality Control (ERQC) machinery > calnexin/calreticulin chaperone system
